Pathway: Salivary secretion - Lutra lutra (Eurasian river otter)
KEGG pathway llv04970
Organism: Lutra lutra (Eurasian river otter) (Eukaryotes > Animals > Mammals > Carnivora)
Projected from a reference pathway through KEGG orthologs, so not all of it need apply to this organism.
Class: Organismal Systems > Digestive system

## Interactions and regulation (reference wiring, genes placed by orthology)
L-Noradrenaline activates ADRB1/ADRB2/ADRB3 and ADRA1A/ADRA1B/ADRA1D.
ADRB1/ADRB2/ADRB3 activates 125108177 [GNAS]/125108178 [GNAS].
125108177 [GNAS]/125108178 [GNAS] activates ADCY1 group (ADCY1, ADCY2, ADCY3, ADCY4, ADCY5, ADCY6, ADCY7, ADCY8, ADCY9).
ADCY1 group activates 3',5'-Cyclic AMP.
3',5'-Cyclic AMP activates PRKACA/PRKACB.
PRKACA/PRKACB acts indirectly on VAMP2.
ADRA1A/ADRA1B/ADRA1D activates 125083151 [GNAQ].
125083151 [GNAQ] activates PLCB2 group (PLCB2, PLCB1, PLCB4, PLCB3).
PLCB2 group activates Diacylglycerol and D-myo-Inositol 1,4,5-trisphosphate.
Diacylglycerol activates PRKCA/PRKCB/PRKCG.
D-myo-Inositol 1,4,5-trisphosphate activates ITPR1/ITPR2/ITPR3.
Acetylcholine activates CHRM3.
CHRM3 activates 125083151 [GNAQ].
Calcium cation activates CALM3 group (CALM3, CALML6, CALML4, CALM1, CALM2, 125092830 [CALM], 125097532 [CALM], 125099896 [CALM], 125107709 [CALM]).
Calcium cation acts indirectly on KCNN4, KCNMA1, BEST2 and AQP5.
CALM3 group activates NOS1.
NOS1 activates Nitric oxide.
Nitric oxide activates GUCY1A2 group (GUCY1A2, GUCY1A1, GUCY1B1, 125095361 [GUCY1B]).
GUCY1A2 group activates 3',5'-Cyclic GMP.
3',5'-Cyclic GMP activates PRKG1/PRKG2.
PRKG1/PRKG2 activates CD38/BST1.
CD38/BST1 activates Cyclic ADP-ribose.
Cyclic ADP-ribose activates RYR3.
AQP5 changes state to AQP5.

## Genes
125097519: pancreatic alpha-amylase isoform X1 [K01176; EC 3.2.1.1]
CD38 (125093561): ADP-ribosyl cyclase/cyclic ADP-ribose hydrolase 1-like isoform X1 [K01242; EC 3.2.2.6, 2.4.99.20]
125085919: sodium/potassium-transporting ATPase subunit alpha-2 isoform X1 [K01539; EC 7.2.2.13]
125086256: sodium/potassium-transporting ATPase subunit alpha-4 isoform X1 [K01539; EC 7.2.2.13]
ATP1A3 (125089713): sodium/potassium-transporting ATPase subunit alpha-3 [K01539; EC 7.2.2.13]
ATP1A1 (125097511): sodium/potassium-transporting ATPase subunit alpha-1 [K01539; EC 7.2.2.13]
ATP1B1 (125085446): sodium/potassium-transporting ATPase subunit beta-1 [K01540]
ATP1B2 (125087038): sodium/potassium-transporting ATPase subunit beta-2 [K01540]
ATP1B4 (125092004): protein ATP1B4 isoform X1 [K01540]
ATP1B3 (125098204): sodium/potassium-transporting ATPase subunit beta-3-like [K01540]
CALM3 (125089454): calmodulin-1 [K02183]
125092830: calmodulin-1 [K02183]
CALML6 (125097034): calmodulin-like protein 6 [K02183]
125097532: calmodulin-1-like [K02183]
125099896: calmodulin-1-like [K02183]
CALML4 (125104272): calmodulin-like protein 4 isoform X1 [K02183]
CALM1 (125104293): calmodulin-1 [K02183]
125107709: calmodulin-like protein 3 [K02183]
CALM2 (125109105): calmodulin-1 [K02183]
PRKCA (125087644): protein kinase C alpha type isoform X1 [K02677; EC 2.7.11.13]
CHRM3 (125085095): muscarinic acetylcholine receptor M3 [K04131]
ADRA1A (125092982): alpha-1A adrenergic receptor isoform X1 [K04135]
ADRA1B (125100991): adrenergic receptor alpha-1B [K04136]
ADRA1D (125109630): adrenergic receptor alpha-1D [K04137]
ADRB1 (125084967): adrenergic receptor beta-1 [K04141]
ADRB2 (125100281): adrenergic receptor beta-2 [K04142]
ADRB3 (125092748): adrenergic receptor beta-3 [K04143]
PRKACA (125083608): cAMP-dependent protein kinase catalytic subunit alpha isoform X1 [K04345; EC 2.7.11.11]
PRKACB (125097539): cAMP-dependent protein kinase catalytic subunit beta isoform X1 [K04345; EC 2.7.11.11]
125108177: LOW QUALITY PROTEIN: guanine nucleotide-binding protein G(s) subunit alpha isoforms XLas-like [K04632]
125108178: neuroendocrine secretory protein 55 [K04632]
125083151: guanine nucleotide-binding protein G(q) subunit alpha [K04634]
KCNMA1 (125084505): potassium large conductance calcium-activated channel subfamily M alpha member 1 [K04936]
KCNN4 (125089087): intermediate conductance calcium-activated potassium channel protein 4 isoform X1 [K04945]
ITPR1 (125109360): inositol 1,4,5-trisphosphate receptor type 1 isoform X1 [K04958]
ITPR2 (125107116): inositol 1,4,5-triphosphate receptor type 2 [K04959]
ITPR3 (125103123): inositol 1,4,5-trisphosphate receptor type 3 isoform X1 [K04960]
RYR3 (125104347): ryanodine receptor 3 [K04963]
TRPV6 (125081072): transient receptor potential cation channel subfamily V member 6 isoform X1 [K04975]
SLC9A1 (125098221): sodium/hydrogen exchanger 1 [K05742]
ATP2B4 (125085473): plasma membrane calcium-transporting ATPase 4 isoform X1 [K05850; EC 7.2.2.10]
ATP2B3 (125092065): plasma membrane calcium-transporting ATPase 3 isoform X1 [K05850; EC 7.2.2.10]
ATP2B1 (125106548): plasma membrane calcium-transporting ATPase 1 isoform X1 [K05850; EC 7.2.2.10]
ATP2B2 (125108617): plasma membrane calcium-transporting ATPase 2 isoform X1 [K05850; EC 7.2.2.10]
PLCB2 (125105190): 1-phosphatidylinositol 4,5-bisphosphate phosphodiesterase beta-2 isoform X1 [K05858; EC 3.1.4.11]
PLCB1 (125108695): LOW QUALITY PROTEIN: 1-phosphatidylinositol 4,5-bisphosphate phosphodiesterase beta-1-like [K05858; EC 3.1.4.11]
PLCB4 (125108926): 1-phosphatidylinositol 4,5-bisphosphate phosphodiesterase beta-4 isoform X1 [K05858; EC 3.1.4.11]
PLCB3 (125110237): 1-phosphatidylinositol 4,5-bisphosphate phosphodiesterase beta-3 [K05858; EC 3.1.4.11]
PRKG1 (125085296): cGMP-dependent protein kinase 1 isoform X1 [K07376; EC 2.7.11.12]
ADCY1 (125081029): adenylate cyclase type 1 isoform X1 [K08041; EC 4.6.1.1]
ADCY2 (125099871): adenylate cyclase type 2 [K08042; EC 4.6.1.1]
ADCY3 (125108687): adenylate cyclase type 3 isoform X1 [K08043; EC 4.6.1.1]
ADCY4 (125104720): adenylate cyclase type 4 isoform X1 [K08044; EC 4.6.1.1]
ADCY5 (125103305): adenylate cyclase type 5 [K08045; EC 4.6.1.1]
ADCY6 (125106490): adenylate cyclase type 6 [K08046; EC 4.6.1.1]
ADCY7 (125088705): adenylate cyclase type 7 isoform X1 [K08047; EC 4.6.1.1]
ADCY8 (125098951): adenylate cyclase type 8 isoform X1 [K08048; EC 4.6.1.1]
ADCY9 (125091072): adenylate cyclase type 9 [K08049; EC 4.6.1.1]
AQP5 (125107417): aquaporin-5 [K09867]
SLC12A2 (125099697): solute carrier family 12 member 2 isoform X1 [K10951]
GUCY1A2 (125079988): guanylate cyclase soluble subunit alpha-2 isoform X1 [K12318; EC 4.6.1.2]
GUCY1A1 (125093110): guanylate cyclase soluble subunit alpha-1 [K12318; EC 4.6.1.2]
GUCY1B1 (125093109): guanylate cyclase soluble subunit beta-1 isoform X1 [K12319; EC 4.6.1.2]
125095361: guanylate cyclase soluble subunit beta-2-like [K12319; EC 4.6.1.2]
LPO (125088102): lactoperoxidase [K12550; EC 1.11.1.7]
NOS1 (125082424): LOW QUALITY PROTEIN: nitric oxide synthase, brain-like [K13240; EC 1.14.13.39]
VAMP2 (125086912): vesicle-associated membrane protein 2 [K13504]
SLC4A2 (125081325): anion exchange protein 2 isoform X1 [K13855]
BEST2 (125084257): bestrophin-2 [K13879]
CST3 (125109548): cystatin-C-like [K13899]
MUC5AC (125079205): mucin-5AC-like [K13908]
MUC5B (125079206): mucin-5B-like [K13908]
MUC7 (125093793): mucin-7-like isoform X1 [K13909]
LYZ (125107533): lysozyme C [K13915; EC 3.2.1.17]
125107928: lysozyme C, milk isozyme-like [K13915; EC 3.2.1.17]
CAMP (125090436): cathelicidin-6-like [K13916]
BST1 (125093560): ADP-ribosyl cyclase/cyclic ADP-ribose hydrolase 2-like [K18152; EC 3.2.2.6, 2.4.99.20]
PRKG2 (125093912): cGMP-dependent protein kinase 2 isoform X1 [K19477; EC 2.7.11.12]
PRKCB (125090366): protein kinase C beta type [K19662; EC 2.7.11.13]
PRKCG (125089171): protein kinase C gamma type [K19663; EC 2.7.11.13]
